A KEGG organism pathway
Organism: Streptococcus oriscaviae (Prokaryotes > Bacteria > Bacilli > Streptococcus)
Genes are placed on KEGG's reference pathway by orthology. The organism may not use every step.

Reaction sequence 1
(1) D-Glucose 1-phosphate => dTDP-glucose. dTTP + D-Glucose 1-phosphate <=> Diphosphate + dTDP-glucose (R02328, EC 2.7.7.24). Catalysed by glucose-1-phosphate thymidylyltransferase: rfbA (INT76_00315).
(2) dTDP-glucose => dTDP-4-oxo-6-deoxy-D-glucose. dTDP-glucose <=> dTDP-4-oxo-6-deoxy-D-glucose + H2O (R06513, EC 4.2.1.46). Catalysed by dTDP-glucose 4,6-dehydratase: rfbB (INT76_00330).
(3) dTDP-4-oxo-6-deoxy-D-glucose <=> dTDP-4-dehydro-beta-L-rhamnose (R06514, EC 5.1.3.13). Catalysed by dTDP-4-dehydrorhamnose 3,5-epimerase: INT76_00320.
(4) dTDP-4-dehydro-beta-L-rhamnose => dTDP-L-rhamnose. dTDP-L-rhamnose + NADP+ <=> dTDP-4-dehydro-beta-L-rhamnose + NADPH + H+ (R02777, EC 1.1.1.133). Catalysed by dTDP-4-dehydrorhamnose reductase: rfbD (INT76_00335).

Name of this pathway: Polyketide sugar unit biosynthesis - Streptococcus oriscaviae
KEGG pathway sos00523
Class: Metabolism > Metabolism of terpenoids and polyketides

Modules complete in this genome
* dTDP-L-Rha biosynthesis, Glc-1P => dTDP-L-Rha (M00793)
